Lyases: carbon-nitrogen lyases (EC 4.3) in the metabolic network rhea_CHLTE of Chlorobaculum tepidum (strain ATCC 49652 / DSM 12025 / NBRC 103806 / TLS) (Chlorobium tepidum)

- 4-hydroxy-tetrahydrodipicolinate synthase: (2S,4S)-4-hydroxy-2,3,4,5-tetrahydrodipicolinate + H(+) + H2O <=> pyruvate + L-aspartate 4-semialdehyde [generic compartment 1]. Genes: CT1624. EC 4.3.3.7
- argininosuccinate lyase: H(+) + fumarate + L-arginine <=> Argininosuccinic acid [generic compartment 1]. Genes: CT1055. EC 4.3.2.1
- 7-carboxy-7-deazaguanine synthase: H(+) + 6-carboxy-5,6,7,8-tetrahydropterin <=> NH4(+) + 7-carboxy-7-carbaguanine [generic compartment 1]. Genes: CT0318. EC 4.3.99.3
- imidazole glycerol-phosphate synthase: 5-amino-1-(5-phospho-beta-D-ribosyl)imidazole-4-carboxamide + D-erythro-1-(imidazol-4-yl)glycerol 3-phosphate + H(+) + L-glutamate <=> 5-[(5-phospho-1-deoxy-D-ribulos-1-ylimino)methylamino]-1-(5-phospho-beta-D-ribosyl)imidazole-4-carboxamide + L-glutamine [generic compartment 1]. Genes: CT0476 or CT1514. EC 4.3.2.10
